One subsystem of AGORA2 Kluyvera georgiana ATCC 51603, a genome-scale metabolic model of Kluyvera georgiana ATCC 51603, version 2.01: 10 reactions and 9 genes.
Reactions are grouped by the subsystem they have in other AGORA2 strains.

1. Acetyl Coenzyme A C-Acetyltransferase, EC 2.3.1.9
   2 Acetyl-CoA <=> Acetoacetyl-CoA + Coenzyme A  (cytoplasm)
   Genes: M989_RS14585 or M989_RS07225 or M989_RS04915 or M989_RS14585 or M989_RS04915 or M989_RS12135 or M989_RS07225
   Rhea 21039; KEGG R00238; MetaNetX MNXR95194

2. anthranilate synthase, EC 4.1.3.27
   chorismate + L-glutamine => anthranilate + L-glutamate + proton + Pyruvate  (cytoplasm)
   Genes: M989_RS13260 and M989_RS13255
   MetaNetX MNXR32743

3. anthranilate phosphoribosyltransferase, EC 2.4.2.18
   anthranilate + 5-Phospho-alpha-D-ribose 1-diphosphate => Diphosphate + N-(5-Phospho-D-ribosyl)anthranilate  (cytoplasm)
   Genes: M989_RS13260
   MetaNetX MNXR68365

4. phosphoribosylanthranilate isomerase, EC 5.3.1.24
   N-(5-Phospho-D-ribosyl)anthranilate <=> 1-(2-Carboxyphenylamino)-1-deoxy-D-ribulose 5-phosphate  (cytoplasm)
   Genes: M989_RS13265
   MetaNetX MNXR4422

5. indole-3-glycerol-phosphate synthase, EC 4.1.1.48
   1-(2-Carboxyphenylamino)-1-deoxy-D-ribulose 5-phosphate + proton => C-(3-Indolyl)-glycerol 3-phosphate + Carbon dioxide + Water  (cytoplasm)
   Genes: M989_RS13265
   MetaNetX MNXR3091

6. tryptophan synthase (indoleglycerol phosphate), EC 4.2.1.20
   C-(3-Indolyl)-glycerol 3-phosphate + L-serine => Glyceraldehyde 3-phosphate + Water + L-tryptophan  (cytoplasm)
   Genes: M989_RS13275 and M989_RS13270
   MetaNetX MNXR7565

7. (1S,2R)-1-C-(indol-3-yl)glycerol 3-phosphate, EC 4.2.1.20
   C-(3-Indolyl)-glycerol 3-phosphate <=> Glyceraldehyde 3-phosphate + Indole  (cytoplasm)
   Genes: M989_RS13270 and M989_RS13275
   MetaNetX MNXR9546

8. Tryptophanase (L-tryptophan), EC 4.1.99.1
   Water + L-tryptophan <=> Indole + Ammonium + Pyruvate  (cytoplasm)
   MetaNetX MNXR84349

9. tryptophan synthase (indole), EC 4.2.1.122, 4.2.1.20
   Indole + L-serine => Water + L-tryptophan  (cytoplasm)
   Genes: M989_RS13275 and M989_RS13270

10. anthranilate synthase 2, EC 4.1.3.27
   chorismate + Ammonium => anthranilate + Water + proton + Pyruvate  (cytoplasm)
   Genes: M989_RS13255 and M989_RS13260
   MetaNetX MNXR81688

Subsystem: Tryptophan metabolism